A KEGG organism pathway
Organism: Virgibacillus necropolis (Prokaryotes > Bacteria > Bacilli > Virgibacillus)
Derived from the reference map by orthology, which does not show that the pathway is active here.

[Reaction sequence 1]
(1) D-Ribulose 5-phosphate + Formaldehyde <=> D-arabino-Hex-3-ulose 6-phosphate (R05338, EC 4.1.2.43). Catalysed by 3-hexulose-6-phosphate synthase: CFK40_05180.
(2) D-arabino-Hex-3-ulose 6-phosphate <=> D-Fructose 6-phosphate (R05339, EC 5.3.1.27). Catalysed by 6-phospho-3-hexuloisomerase: hxlB (CFK40_05145).
(3) D-Fructose 6-phosphate => D-Fructose 1,6-bisphosphate. ATP + D-Fructose 6-phosphate <=> ADP + D-Fructose 1,6-bisphosphate (R00756, EC 2.7.1.11). Catalysed by 6-phosphofructokinase 1: pfkA (CFK40_08320).
(4) D-Fructose 1,6-bisphosphate <=> D-Glyceraldehyde 3-phosphate. D-Fructose 1,6-bisphosphate <=> Glycerone phosphate + D-Glyceraldehyde 3-phosphate (R01068, EC 4.1.2.13). Catalysed by fructose-bisphosphate aldolase, class I: CFK40_12685; fructose-bisphosphate aldolase, class II: fba (CFK40_03020).

[Reaction sequence 2 (genes listed for only part of it)]
(1) 3-Phospho-D-glycerate => 3-Phosphonooxypyruvate. 3-Phospho-D-glycerate + NAD+ <=> 3-Phosphonooxypyruvate + NADH + H+ (R01513, EC 1.1.1.95). Catalysed by D-3-phosphoglycerate dehydrogenase / 2-oxoglutarate reductase: CFK40_13920, CFK40_15215.
(2) 3-Phosphonooxypyruvate => O-Phospho-L-serine. Reaction R04173. No gene is listed for this step.
(3) O-Phospho-L-serine => L-Serine. O-Phospho-L-serine + H2O <=> L-Serine + Orthophosphate (R00582, EC 3.1.3.3). Catalysed by phosphoserine phosphatase: CFK40_13925.

[Further reactions]
Glycine => L-Serine. 5,10-Methylenetetrahydrofolate + Glycine + H2O <=> Tetrahydrofolate + L-Serine (R00945, EC 2.1.2.1). Catalysed by glycine hydroxymethyltransferase: CFK40_03120.
2-Phospho-D-glycerate <=> Phosphoenolpyruvate. 2-Phospho-D-glycerate <=> Phosphoenolpyruvate + H2O (R00658, EC 4.2.1.11). Catalysed by enolase 1/2/3: CFK40_06940.
Oxaloacetate => (S)-Malate. (S)-Malate + NAD+ <=> Oxaloacetate + NADH + H+ (R00342, EC 1.1.1.37). Catalysed by malate dehydrogenase: mdh (CFK40_04660), mdh (CFK40_08350).
Acetate <=> Acetyl phosphate. ATP + Acetate <=> ADP + Acetyl phosphate (R00315, EC 2.7.2.1). Catalysed by acetate kinase: CFK40_08155.
Acetyl phosphate <=> Acetyl-CoA. Acetyl-CoA + Orthophosphate <=> CoA + Acetyl phosphate (R00230, EC 2.3.1.8). Catalysed by phosphate acetyltransferase: pta (CFK40_02910).
Acetate <=> Acetyl-CoA. ATP + Acetate + CoA <=> AMP + Diphosphate + Acetyl-CoA (R00235, EC 6.2.1.1). Catalysed by acetyl-CoA synthetase: CFK40_01530, CFK40_18670.
(2R)-3-Sulfolactate => 3-Sulfopyruvate. (2R)-3-Sulfolactate + NAD+ <=> 3-Sulfopyruvate + NADH + H+ (R07136, EC 1.1.1.37). Catalysed by malate dehydrogenase: mdh.
D-Fructose 1,6-bisphosphate => D-Fructose 6-phosphate. D-Fructose 1,6-bisphosphate + H2O <=> D-Fructose 6-phosphate + Orthophosphate (R00762, EC 3.1.3.11). Catalysed by fructose-1,6-bisphosphatase II: glpX (CFK40_03035).
L-Serine => 5,10-Methylenetetrahydromethanopterin. L-Serine + 5,6,7,8-Tetrahydromethanopterin <=> 5,10-Methylenetetrahydromethanopterin + Glycine + H2O (R09099, EC 2.1.2.1). Catalysed by glycine hydroxymethyltransferase: CFK40_03120.
2-Phospho-D-glycerate <=> 3-Phospho-D-glycerate (R01518, EC 5.4.2.11, 5.4.2.12). Catalysed by 2,3-bisphosphoglycerate-dependent phosphoglycerate mutase: CFK40_11370; 2,3-bisphosphoglycerate-independent phosphoglycerate mutase: CFK40_06935; 2,3-bisphosphoglycerate-dependent phosphoglycerate mutase: CFK40_10650.
Formate => CO2. Formate + NAD+ <=> H+ + CO2 + NADH (R00519, EC 1.17.1.9). Catalysed by formate dehydrogenase major subunit: CFK40_13475.
Coenzyme F420 => Coenzyme F420-3. ATP + Coenzyme F420 + L-Glutamate <=> ADP + Coenzyme F420-3 + Orthophosphate (R09401, EC 6.3.2.32). Catalysed by gamma-F420-2:alpha-L-glutamate ligase: CFK40_08770.
Formaldehyde => Formate. Formaldehyde + NAD+ + H2O <=> Formate + NADH + H+ (R00604, EC 1.2.1.46). Catalysed by glutathione-independent formaldehyde dehydrogenase: fdhA (CFK40_12500).
S-(Hydroxymethyl)glutathione => S-Formylglutathione. S-(Hydroxymethyl)glutathione + NAD+ <=> S-Formylglutathione + NADH + H+ (R06983, EC 1.1.1.284). Catalysed by S-(hydroxymethyl)glutathione dehydrogenase / alcohol dehydrogenase: CFK40_11505.

Name of this pathway: Methane metabolism - Virgibacillus necropolis
KEGG pathway vne00680
Class: Metabolism > Energy metabolism

[Modules complete in this genome]
Formaldehyde assimilation, ribulose monophosphate pathway (M00345)
